A KEGG organism pathway
Organism: Sphingomonas paludis CJ99 (Prokaryotes > Bacteria > Alphaproteobacteria > Sphingomonadales)
Derived from the reference map by orthology, which does not show that the pathway is active here.
Only part of this genome's gene assignments is listed here.

[Reactions]
- Ubiquinone + NADH + H+ => Ubiquinol + NAD+. Ubiquinone + NADH + H+ + 4 H+ <=> Ubiquinol + NAD+ + 4 H+ (R11945, EC 7.1.1.2). Catalysed by NADH-quinone oxidoreductase subunit A: ndhC (ACPVPU_08275); NADH-quinone oxidoreductase subunit F: nuoF (ACPVPU_08310); NADH-quinone oxidoreductase subunit H: nuoH (ACPVPU_08325).

[Other genes on the map]
- atpA (ACPVPU_07005): F-type H+/Na+-transporting ATPase subunit alpha [K02111; EC 7.1.2.2, 7.2.2.1]

Name of this pathway: Oxidative phosphorylation - Sphingomonas paludis CJ99
KEGG pathway spaf00190
Class: Metabolism > Energy metabolism

[Modules complete in this genome]
- F-type ATPase, prokaryotes and chloroplasts (M00157)
